Organism: Xenorhabdus bovienii str. kraussei Quebec. Proteins placed by automatic annotation (unreviewed entries).

Member: UDP-N-acetylglucosamine--undecaprenyl-phosphate N-acetylglucosaminephosphotransferase (EC 2.7.8.33). Genes: rfe (XBKQ1_2340023, A0A077P5P3)
  di-trans,octa-cis-undecaprenyl phosphate + UDP-N-acetyl-alpha-D-glucosamine = N-acetyl-alpha-D-glucosaminyl-di-trans,octa-cis-undecaprenyl diphosphate + UMP [RHEA:28090]

Pathway: LPS O-antigen biosynthesis (bacterial outer membrane biogenesis) in Xenorhabdus bovienii str. kraussei Quebec.
